# Cell wall organisation > sporopollenin > exine wall formation > exine patterning factor (DEX1)

Organism: Acer truncatum
Source: MapMan bin assignment (PLAZA 5.0)

Genes assigned to this bin (1):
- Atru.chr8.2151

Identifier: 21.8.3.1
Parent bin: Cell wall organisation > sporopollenin > exine wall formation
